urea degradation II

Organism: Prunus avium
Source: SweetcherryCyc enzyme list, placed on PMN pathways by enzyme name (computationally predicted pathway/genome database)

Steps:
1. 2 H+ + urea + H2O => 2 ammonium + CO2 (EC 3.5.1.5; UREASE-RXN)
   enzyme: urease, encoded by PAV_SC0000351.1_G310.1.MK

Genes (1): PAV_SC0000351.1_G310.1.MK

Identifier: PWY-5704
Pathway class: Urea Degradation
Evidence in the reference record: computational

Summary (from the reference record of this pathway):
Many organisms possess enzymes for the transformation of urea into ammonia and CO2. and urea carboxylase, respectively. urease catalyzes the ATP independent cleavage of the amide bonds of urea, forming ammonia and CO2 in a single step. Ureases have been described in plants, fungi, and bacteria, and have been extensively characterized. This enzyme is nickel dependent, and a number of accessory proteins are necessary for formation of the active enzyme [PMID 12896998, 17205208]. The enzyme is particularly important for the human pathogen Helicobacter pylori, which uses ammonia production by urease for raising the pH in its microenvironment, as well as for controlling the pH homeostasis within the cell [PMID 17464061]. In that organism, urease accounts for 10–15% of the total protein content of the cell [PMID 9155571]. The other route of urea conversion, catalyzed by urea carboxylase, has been reported for yeast, algae [PMID 5679987, 4556303, 6753831] and some bacteria [PMID 15090492]. It is described in urea degradation I.
